A KEGG organism pathway
Organism: Bacillus carboniphilus (Prokaryotes > Bacteria > Bacilli > Bacillus)
Genes are placed on KEGG's reference pathway by orthology. The organism may not use every step.

Reaction sequence 1
1. L-Aspartate => Iminoaspartate. L-Aspartate + Oxygen <=> Iminoaspartate + Hydrogen peroxide (R00481, EC 1.4.3.16). Catalysed by L-aspartate oxidase: nadB (LC087_08240).
2. Iminoaspartate => Quinolinate. Quinolinate + 2 H2O + Orthophosphate <=> Iminoaspartate + Glycerone phosphate (R04292, EC 2.5.1.72). Catalysed by quinolinate synthase: nadA (LC087_08230).
3. Quinolinate => Nicotinate D-ribonucleotide. Nicotinate D-ribonucleotide + Diphosphate + CO2 <=> Quinolinate + 5-Phospho-alpha-D-ribose 1-diphosphate (R03348, EC 2.4.2.19). Catalysed by nicotinate-nucleotide pyrophosphorylase (carboxylating): nadC (LC087_08235).
4. Nicotinate D-ribonucleotide <=> Deamino-NAD+. ATP + Nicotinate D-ribonucleotide <=> Diphosphate + Deamino-NAD+ (R03005, EC 2.7.7.18). Catalysed by nicotinate-nucleotide adenylyltransferase: LC087_07895, nadD (LC087_16860).
5. Deamino-NAD+ => NAD+. ATP + Deamino-NAD+ + Ammonia <=> AMP + Diphosphate + NAD+ (R00189, EC 6.3.1.5). Catalysed by NAD+ synthase: nadE (LC087_02240).

Further reactions
* Nicotinate D-ribonucleoside <=> Nicotinate. Nicotinate D-ribonucleoside + Orthophosphate <=> Nicotinate + alpha-D-Ribose 1-phosphate + H+ (R02295, EC 2.4.2.1). Catalysed by purine-nucleoside phosphorylase: LC087_06690; purine-nucleoside phosphorylase: deoD (LC087_10620).
* Nicotinamide D-ribonucleotide <=> NAD+. ATP + Nicotinamide D-ribonucleotide <=> Diphosphate + NAD+ (R00137, EC 2.7.7.18). Catalysed by nicotinate-nucleotide adenylyltransferase: LC087_07895, nadD.
* NAD+ => NADP+. ATP + NAD+ <=> ADP + NADP+ (R00104, EC 2.7.1.23). Catalysed by NAD+ kinase: LC087_01660, LC087_08980.
* Nicotinamide-beta-riboside <=> Nicotinamide. Nicotinamide-beta-riboside + Orthophosphate <=> Nicotinamide + alpha-D-Ribose 1-phosphate (R02294, EC 2.4.2.1). Catalysed by purine-nucleoside phosphorylase: LC087_06690; purine-nucleoside phosphorylase: deoD.

This pathway is Nicotinate and nicotinamide metabolism - Bacillus carboniphilus.
KEGG pathway bcao00760
Class: Metabolism > Metabolism of cofactors and vitamins

Modules complete in this genome
* NAD biosynthesis, aspartate => quinolinate => NAD (M00115)
